L-isoleucine biosynthesis in Bifidobacterium pseudolongum PV8-2

Class: Amino-acid biosynthesis. Proteins placed by automatic annotation (unreviewed entries).

Sub-pathway: 2-oxobutanoate from L-threonine
Step 1 of 1: threonine ammonia-lyase (EC 4.3.1.19). Genes: AH67_08490 (A0A0A7IA85)
  L-threonine = 2-oxobutanoate + NH4(+) [RHEA:22108]

Sub-pathway: L-isoleucine from 2-oxobutanoate
Step 1 of 4: acetolactate synthase (EC 2.2.1.6). Genes: AH67_01435 (A0A0A7I6Q9), AH67_01430 (A0A0A7I941)
  2 pyruvate + H(+) = (2S)-2-acetolactate + CO2 [RHEA:25249]
Step 2 of 4: ketol-acid reductoisomerase (NADP(+)) (EC 1.1.1.86); ketol-acid reductoisomerase [NAD(P)(+)] (EC 1.1.1.383). Genes: ilvC (AH67_00675, A0A0A7I6E7)
  (2R)-2,3-dihydroxy-3-methylbutanoate + NADP(+) = (2S)-2-acetolactate + NADPH + H(+) [RHEA:22068]
  (2R,3R)-2,3-dihydroxy-3-methylpentanoate + NADP(+) = (S)-2-ethyl-2-hydroxy-3-oxobutanoate + NADPH + H(+) [RHEA:13493]
Step 3 of 4: dihydroxy-acid dehydratase (EC 4.2.1.9). Genes: ilvD (AH67_03480, A0A0A7IA49)
  (2R,3R)-2,3-dihydroxy-3-methylpentanoate = (S)-3-methyl-2-oxopentanoate + H2O [RHEA:27694]
  (2R)-2,3-dihydroxy-3-methylbutanoate = 3-methyl-2-oxobutanoate + H2O [RHEA:24809]
Step 4 of 4: branched-chain-amino-acid transaminase (EC 2.6.1.42). Genes: AH67_04835 (A0A0A7I7U3)
  L-leucine + 2-oxoglutarate = 4-methyl-2-oxopentanoate + L-glutamate [RHEA:18321]
  L-valine + 2-oxoglutarate = 3-methyl-2-oxobutanoate + L-glutamate [RHEA:24813]
  L-isoleucine + 2-oxoglutarate = (S)-3-methyl-2-oxopentanoate + L-glutamate [RHEA:24801]
